Acinetobacter_bereziniae_strain_XH901_SEED_model (emmamglass/reconstructor): Lipopolysaccharide biosynthesis
Organism: Acinetobacter bereziniae
18 reactions and 13 genes.
The model file names no subsystems; reactions are grouped by the subsystem or pathway that their identifiers have in BiGG, VMH, KEGG or MetaCyc, so a group may be only a fragment of its pathway.

reaction | equation | compartment | EC | gene rule | PMID
rxn02331_c0: phosphoenolpyruvate D arabinose 5 phosphate C 1 carboxyvinyltransferase phosphate hydrolysing 2 carboxy 2 oxoethyl forming | H2O + Phosphoenolpyruvate + D-Arabinose5-phosphate → Phosphate + 3-Deoxy-D-manno-octulosonate8-phosphate | cytosol_0 | 2.5.1.55, 4.1.2.16 | fig|106648.24.peg.2365 | -
rxn02404_c0: 3-Deoxy-D-manno-octulosonate-8-phosphate 8-phosphohydrolase | H2O + 3-Deoxy-D-manno-octulosonate8-phosphate → Phosphate + KDO | cytosol_0 | 3.1.3.45 | fig|106648.24.peg.2793 | -
rxn02405_c0: CTP:3-deoxy-D-manno-octulosonate cytidylyltransferase | CTP + KDO → PPi + H+ + CMP-KDO | cytosol_0 | 2.7.7.38 | fig|106648.24.peg.1930 or (fig|106648.24.peg.2452 or fig|106648.24.peg.2327) | -
rxn03182_c0: CMP 3 deoxy D manno oct 2 ulosonate lipid IVA 3 deoxy D manno oct 2 ulosonate transferase | CMP-KDO + Lipid IV(A) → KDO-lipid IV(A) + H+ + CMP | cytosol_0 | 2.4.99.12 | unknown gene | -
rxn03439_c0: CMP 3 deoxy D manno oct 2 ulosonate KDO lipid IVA 3 deoxy D manno oct 2 ulosonate transferase | CMP-KDO + KDO-lipid IV(A) → H+ + kdo2-lipid iva + CMP | cytosol_0 | 2.4.99.13 | unknown gene | -
rxn06865_c0: Endotoxin Synthesis (lauroyl transferase) | kdo2-lipid iva + Dodecanoyl-ACP → Lauroyl-KDO2-lipid IV(A) + ACP | cytosol_0 | 2.3.1.-, 2.3.1.241 | fig|106648.24.peg.3841 or fig|106648.24.peg.1519 | -
rxn06848_c0: Endotoxin Synthesis (myristoyl transferase) | Lauroyl-KDO2-lipid IV(A) + Myristoyl-ACP → kdo2-lipid a + ACP | cytosol_0 | 2.3.1.- | unknown gene | -
rxn06729_c0: 3 Hydroxytetradecanoly acyl carrier protein UDP N acetyl glucosamine 3 O 3 hydroxytetradecanoyltransferase | UDP-N-acetylglucosamine + H+ + HMA → UDP-3-O-(beta-hydroxymyristoyl)-N-acetylglucosamine + ACP | cytosol_0 | 2.3.1.129 | fig|106648.24.peg.2445 | -
rxn03146_c0: UDP 3 O 3R 3 hydroxymyristoyl N acetylglucosamine amidohydrolase | H2O + UDP-3-O-(beta-hydroxymyristoyl)-N-acetylglucosamine ⇌ Acetate + UDP-3-O-(beta-hydroxymyristoyl)-D-glucosamine | cytosol_0 | 3.5.1.108 | fig|106648.24.peg.4151 | -
rxn06723_c0: 3R 3 hydroxymyristoyl acyl carrier protein UDP 3 O 3R 3 hydroxymyristoyl alpha D glucosamine N acetyltransferase | UDP-3-O-(beta-hydroxymyristoyl)-D-glucosamine + HMA → UDP-2,3-bis(3-hydroxytetradecanoyl)glucosamine + ACP | cytosol_0 | 2.3.1.191 | fig|106648.24.peg.2447 | -
rxn03159_c0: UDP 2 3 bis3 hydroxytetradecanoylglucosamine 2 3 bis 3 hydroxytetradecanoyl alpha D glucosaminyl 1 phosphate 2 3 bis3 hydroxytetradecanoyl glucosaminyltransferase | UDP-2,3-bis(3-hydroxytetradecanoyl)glucosamine + Lipid X ⇌ UDP + Lipid A disaccharide | cytosol_0 | 2.4.1.182 | fig|106648.24.peg.2464 | -
rxn03181_c0: ATP 2 3 2 3 tetrakis3 hydroxytetradecanoyl D glucosaminyl beta D 1 6 glucosaminyl alpha phosphate 4 O phosphotransferase | ATP + Lipid A disaccharide ⇌ ADP + H+ + Lipid IV(A) | cytosol_0 | 2.7.1.130 | fig|106648.24.peg.1929 | -
rxn03130_c0: UDP 2 3 bis3R 3 hydroxymyristoyl alpha D glucosamine 2 3 bis3R 3 hydroxymyristoyl beta D glucosaminyl 1 phosphate phosphohydrolase | H2O + UDP-2,3-bis(3-hydroxytetradecanoyl)glucosamine → 2 H+ + UMP + Lipid X | cytosol_0 | 3.6.1.54 | fig|106648.24.peg.2354 | -
rxn03917_c0: D glycero beta D manno heptose 7 phosphate aldose ketose isomerase | Sedoheptulose7-phosphate → D-Glycero-D-manno-heptose7-phosphate | cytosol_0 | 5.3.1.28 | unknown gene | -
rxn03918_c0: ATP D glycero beta D manno heptose 7 phosphate 1 phosphotransferase | D-Glycero-D-manno-heptose7-phosphate + ATP → ADP + D-Glycero-D-manno-heptose1-7-bisphosphate + H+ | cytosol_0 | 2.7.1.167 | unknown gene | -
rxn03919_c0: D glycero beta D manno heptose 1 7 bisphosphate 7 phosphohydrolase | D-Glycero-D-manno-heptose1-7-bisphosphate + H2O → D-Glycero-D-manno-heptose1-phosphate + Phosphate | cytosol_0 | 3.1.3.82 | unknown gene | -
rxn03916_c0: ATP D glycero beta D manno heptose 1 phosphate adenylyltransferase | D-Glycero-D-manno-heptose1-phosphate + ATP → PPi + ADP-D-glycero-D-manno-heptose | cytosol_0 | 2.7.7.70 | unknown gene | -
rxn03511_c0: ADP-D-glycero-D-manno-heptose 6-epimerase | ADP-D-glycero-D-manno-heptose → ADP-L-glycero-D-manno-heptose | cytosol_0 | 5.1.3.20 | unknown gene | -

Genes: fig|106648.24.peg.1929, fig|106648.24.peg.2365, fig|106648.24.peg.2793, fig|106648.24.peg.2464, fig|106648.24.peg.2447, fig|106648.24.peg.4151, fig|106648.24.peg.1930, fig|106648.24.peg.2452, fig|106648.24.peg.2327, fig|106648.24.peg.3841, fig|106648.24.peg.1519, fig|106648.24.peg.2445, fig|106648.24.peg.2354